Pathway: Oxidative phosphorylation - Tenuifilum thalassicum
KEGG pathway ttz00190
Organism: Tenuifilum thalassicum (Prokaryotes > Bacteria > Bacteroidota > Tenuifilum)
Genes are placed on KEGG's reference pathway by orthology. The organism may not use every step.
Class: Metabolism > Energy metabolism

## Reactions
  Succinate + Quinone => Fumarate + Hydroquinone. Quinone + Succinate <=> Hydroquinone + Fumarate (R02164, EC 1.3.5.1). Catalysed by succinate dehydrogenase flavoprotein subunit: FHG85_01525; succinate dehydrogenase iron-sulfur subunit: FHG85_01520; succinate dehydrogenase cytochrome b subunit: FHG85_01530.
  Ubiquinone + NADH + H+ => Ubiquinol + NAD+. Ubiquinone + NADH + H+ + 4 H+ <=> Ubiquinol + NAD+ + 4 H+ (R11945, EC 7.1.1.2). Catalysed by NADH-quinone oxidoreductase subunit E: nuoE (FHG85_09370); NADH-quinone oxidoreductase subunit F: FHG85_09365; NADH-quinone oxidoreductase subunit G: FHG85_08330.

## Other genes on the map
  FHG85_05700: cbb3-type cytochrome c oxidase subunit I [K02274; EC 7.1.1.9]
  FHG85_05705: cytochrome C oxidase subunit II [K02275; EC 7.1.1.9]
  FHG85_12065: cytochrome ubiquinol oxidase subunit I [K00425; EC 7.1.1.7]
  FHG85_12070: cytochrome d ubiquinol oxidase subunit II [K00426; EC 7.1.1.7]
  FHG85_13065: F0F1 ATP synthase subunit alpha [K02111; EC 7.1.2.2, 7.2.2.1]
  FHG85_12865: F0F1 ATP synthase subunit beta [K02112; EC 7.1.2.2, 7.2.2.1]
  atpG (FHG85_13060): ATP synthase F1 subunit gamma [K02115]
  atpH (FHG85_13070): ATP synthase F1 subunit delta [K02113]
  FHG85_12860: F0F1 ATP synthase subunit epsilon [K02114]
  atpB (FHG85_13085): F0F1 ATP synthase subunit A [K02108]
  atpF (FHG85_13075): F0F1 ATP synthase subunit B [K02109]
  atpE (FHG85_13080): ATP synthase F0 subunit C [K02110]
  FHG85_06910: V-type ATP synthase subunit A [K02117; EC 7.1.2.2, 7.2.2.1]
  FHG85_06905: V-type ATP synthase subunit B [K02118]
  FHG85_06900: V-type ATP synthase subunit D [K02120]
  FHG85_06920: hypothetical protein [K02121]
  FHG85_06895: V-type ATP synthase subunit I [K02123]
  FHG85_06890: V-type ATP synthase subunit K [K02124]
  FHG85_07610: inorganic pyrophosphatase [K01507; EC 3.6.1.1]
  ppk1 (FHG85_04230): polyphosphate kinase 1 [K00937; EC 2.7.4.1]

## Modules complete in this genome
  F-type ATPase, prokaryotes and chloroplasts (M00157)
